1,6-anhydro-N-acetylmuramate degradation in Petrotoga mobilis SJ95

Class: Amino-sugar metabolism. Proteins placed by automatic annotation (unreviewed entries).

Member: anhydro-N-acetylmuramic acid kinase (EC 2.7.1.170). Genes: anmK (Pmob_0470, A9BFN6)
  1,6-anhydro-N-acetyl-beta-muramate + ATP + H2O = N-acetyl-D-muramate 6-phosphate + ADP + H(+) [RHEA:24952]
